Organism: Ceratophyllum demersum
Source: MapMan bin assignment (PLAZA 5.0)

Genes assigned to this bin (1):
- CDE06G0415

MapMan bin: RNA processing > pre-mRNA splicing > intron-lariat-RNA degrading > intron-lariat-RNA degrading enzyme (DBR1)
Identifier: 16.2.8.1
Parent bin: RNA processing > pre-mRNA splicing > intron-lariat-RNA degrading
